EMBL GEMs Leptospira santarosai serovar Shermani str LT 821: Transport, Outer Membrane Porin
Organism: Leptospira santarosai serovar Shermani str LT 821
50 reactions and 5 genes.
The model file names no subsystems; reactions are grouped by the subsystem or pathway that their identifiers have in BiGG, VMH, KEGG or MetaCyc, so a group may be only a fragment of its pathway.

1. LalaDgluMdapDala (pentapeptide) transport via diffusion (extracellular to periplasm)
   L-alanine-D-glutamate-meso-2,6-diaminoheptanedioate-D-alanine [extracellular space] <=> L-alanine-D-glutamate-meso-2,6-diaminoheptanedioate-D-alanine [periplasm]

2. Acetate transport via diffusion (extracellular to periplasm)
   Acetate [extracellular space] <=> Acetate [periplasm]
   Genes: WP_004458951.1 or WP_004461588.1

3. GlcNAc-anhMurNAc transport via diffusion (extracellular to periplasm)
   N-Acetyl-D-glucosamine(anhydrous)N-Acetylmuramic acid [extracellular space] <=> N-Acetyl-D-glucosamine(anhydrous)N-Acetylmuramic acid [periplasm]

4. L-aspartate transport via diffusion (extracellular to periplasm)
   L-Aspartate [extracellular space] <=> L-Aspartate [periplasm]

5. Butyrate transport via diffusion (extracellular to periplasm)
   Butyrate (n-C4:0) [extracellular space] <=> Butyrate (n-C4:0) [periplasm]
   Genes: WP_004458951.1 or WP_004461588.1

6. Calcium (Ca+2) transport via diffusion (extracellular to periplasm), EC 3.6.3.8
   Calcium [extracellular space] <=> Calcium [periplasm]
   Genes: WP_004458951.1 or WP_004461588.1

7. Cadmium (Cd+2) transport via diffusion (extracellular to periplasm)
   Cadmium [extracellular space] <=> Cadmium [periplasm]
   Genes: WP_004458951.1 or WP_004461588.1

8. L-Cysteinylglycine transport via diffusion (extracellular to periplasm)
   Cys-Gly [extracellular space] <=> Cys-Gly [periplasm]

9. Chloride (Cl-1) transport via diffusion (extracellular to periplasm)
   Chloride [extracellular space] <=> Chloride [periplasm]
   Genes: WP_004458951.1 or WP_004461588.1

10. CO2 transport via diffusion (extracellular to periplasm)
   CO2 [extracellular space] <=> CO2 [periplasm]
   Genes: WP_004458951.1 or WP_004461588.1

11. Cobalt (Co+2) transport via diffusion (extracellular to periplasm)
   Co2+ [extracellular space] <=> Co2+ [periplasm]
   Genes: WP_004458951.1 or WP_004461588.1

12. Copper (Cu+2) transport via diffusion (extracellular to periplasm)
   Cu2+ [extracellular space] <=> Cu2+ [periplasm]
   Genes: WP_004458951.1 or WP_004461588.1

13. D-arabinose transport via diffusion (extracellular to periplasm)
   D Arabinose [extracellular space] <=> D Arabinose [periplasm]
   Genes: WP_004462430.1

14. Ethanol transport via diffusion (extracellular to periplasm)
   Ethanol [extracellular space] <=> Ethanol [periplasm]
   Genes: WP_004458951.1 or WP_004461588.1

15. Iron (II) transport via diffusion (extracellular to periplasm)
   Fe2+ [extracellular space] <=> Fe2+ [periplasm]
   Genes: WP_004458951.1 or WP_004461588.1

16. Iron (III) transport via diffusion (extracellular to periplasm)
   Fe3+ [extracellular space] <=> Fe3+ [periplasm]
   Genes: WP_004458951.1 or WP_004461588.1

17. Formate transport via diffusion (extracellular to periplasm)
   Formate [extracellular space] <=> Formate [periplasm]
   Genes: WP_004458951.1 or WP_004461588.1

18. Glycero-3-phosphoethanolamine transport via diffusion (extracellular to periplasm)
   Sn-Glycero-3-phosphoethanolamine [extracellular space] <=> Sn-Glycero-3-phosphoethanolamine [periplasm]

19. D-gluconate transport via diffusion (extracellular to periplasm)
   D-Gluconate [extracellular space] <=> D-Gluconate [periplasm]

20. Glucose transport via diffusion (extracellular to periplasm)
   D-Glucose [extracellular space] <=> D-Glucose [periplasm]

21. D-glucuronat transport via diffusion (extracellular to periplasm)
   D-Glucuronate [extracellular space] <=> D-Glucuronate [periplasm]
   Genes: WP_004458951.1 or WP_004461588.1

22. Glycerol transport via diffusion (extracellular to periplasm)
   Glycerol [extracellular space] <=> Glycerol [periplasm]
   Genes: WP_004458951.1 or WP_004461588.1

23. Glutathione transport via diffusion (extracellular to periplasm)
   Reduced glutathione [extracellular space] <=> Reduced glutathione [periplasm]

24. H2O transport via diffusion (extracellular to periplasm)
   H2O [extracellular space] <=> H2O [periplasm]
   Genes: WP_004457633.1 or WP_004458759.1 or WP_004458951.1 or WP_004461588.1 (can also be spontaneous)

25. Hydrogen transport via diffusion (extracellular to periplasm)
   H2 [extracellular space] <=> H2 [periplasm]
   Genes: WP_004458951.1 or WP_004461588.1

26. Proton transport via diffusion (extracellular to periplasm)
   H+ [extracellular space] <=> H+ [periplasm]
   Genes: WP_004458951.1 or WP_004461588.1

27. Hypoxanthine transport via diffusion (extracellular to periplasm)
   Hypoxanthine [extracellular space] <=> Hypoxanthine [periplasm]
   Genes: WP_004458951.1 or WP_004461588.1

28. L-isoleucine transport via diffusion (extracellular to periplasm)
   L-Isoleucine [extracellular space] <=> L-Isoleucine [periplasm]
   Genes: WP_004458951.1 or WP_004461588.1

29. Potassium transport via diffusion (extracellular to periplasm)
   Potassium [extracellular space] <=> Potassium [periplasm]
   Genes: WP_004458951.1 or WP_004461588.1

30. L-leucine transport via diffusion (extracellular to periplasm)
   L-Leucine [extracellular space] <=> L-Leucine [periplasm]
   Genes: WP_004458951.1 or WP_004461588.1

31. Methanol transport via diffusion (extracellular to periplasm)
   Methanol [extracellular space] <=> Methanol [periplasm]
   Genes: WP_004458951.1 or WP_004461588.1

32. Magnesium (Mg+2) transport via diffusion (extracellular to periplasm)
   Magnesium [extracellular space] <=> Magnesium [periplasm]
   Genes: WP_004458951.1 or WP_004461588.1

33. Manganese (Mn+2) transport via diffusion (extracellular to periplasm)
   Mn2+ [extracellular space] <=> Mn2+ [periplasm]
   Genes: WP_004458951.1 or WP_004461588.1

34. Molybdate transport via diffusion (extracellular to periplasm)
   Molybdate [extracellular space] <=> Molybdate [periplasm]
   Genes: WP_004458951.1 or WP_004461588.1

35. Sodium transport via diffusion (extracellular to periplasm)
   Sodium [extracellular space] <=> Sodium [periplasm]
   Genes: WP_004458951.1 or WP_004461588.1

36. Ammonia transport via diffusion (extracellular to periplasm)
   Ammonium [extracellular space] <=> Ammonium [periplasm]
   Genes: WP_004458951.1 or WP_004461588.1 (can also be spontaneous)

37. Nickel transport via diffusion (extracellular to periplasm)
   Nickel [extracellular space] <=> Nickel [periplasm]
   Genes: WP_004458951.1 or WP_004461588.1

38. Nitrite transport via diffusion (extracellular to periplasm)
   Nitrite [extracellular space] <=> Nitrite [periplasm]
   Genes: WP_004458951.1 or WP_004461588.1

39. Nitrate transport via diffusion (extracellular to periplasm)
   Nitrate [extracellular space] <=> Nitrate [periplasm]
   Genes: WP_004458951.1 or WP_004461588.1

40. Phosphate transport via diffusion (extracellular to periplasm)
   Phosphate [extracellular space] <=> Phosphate [periplasm]
   Genes: WP_004458951.1 or WP_004461588.1

41. Propionate transport via diffusion
   Propionate (n-C3:0) [extracellular space] <=> Propionate (n-C3:0) [periplasm]
   Genes: WP_004458951.1 or WP_004461588.1

42. L-proline transport via diffusion (extracellular to periplasm)
   L-Proline [extracellular space] <=> L-Proline [periplasm]

43. Pyruvate transport via diffusion (extracellular to periplasm)
   Pyruvate [extracellular space] <=> Pyruvate [periplasm]
   Genes: WP_004458951.1 or WP_004461588.1

44. Sulfite transport via diffusion (extracellular to periplasm)
   Sulfite [extracellular space] <=> Sulfite [periplasm]
   Genes: WP_004458951.1 or WP_004461588.1

45. Sulfate transport via diffusion (extracellular to periplasm)
   Sulfate [extracellular space] <=> Sulfate [periplasm]
   Genes: WP_004458951.1 or WP_004461588.1

46. D-tartrate transport via diffusion (extracellular to periplasm)
   D-tartrate [extracellular space] <=> D-tartrate [periplasm]

47. Taurine transport via diffusion (extracellular to periplasm)
   Taurine [extracellular space] <=> Taurine [periplasm]
   Genes: WP_004458951.1 or WP_004461588.1

48. Thiosulfate transport via diffusion (extracellular to periplasm)
   Thiosulfate [extracellular space] <=> Thiosulfate [periplasm]
   Genes: WP_004458951.1 or WP_004461588.1

49. L-valine transport via diffusion (extracellular to periplasm)
   L-Valine [extracellular space] <=> L-Valine [periplasm]
   Genes: WP_004458951.1 or WP_004461588.1

50. Zinc (Zn+2) transport via diffusion (extracellular to periplasm)
   Zinc [extracellular space] <=> Zinc [periplasm]
   Genes: WP_004458951.1 or WP_004461588.1